superoxide radicals degradation

Organism: Brassica rapa ssp. Pekinensis
Source: ChinesecabbageCyc enzyme list, placed on PMN pathways by enzyme name (computationally predicted pathway/genome database)

Identifier: DETOX1-PWY
Synonyms: removal of superoxide radicals
Pathway class: Reactive Oxygen Species Degradation
Part of: reactive oxygen species degradation
Evidence in the reference record: experimental

Summary (from the reference record of this pathway):
General background: All organisms living in an aerobic environment are exposed to reactive oxygen species (ROS) that are formed through metabolic processes and various environmental stresses such as drought, air pollutants, UV light and high light intensities, chilling temperatures and external chemicals [PMID 11997379]. ROS such as superoxide- and hydroxyl radicals as well as hydrogen peroxide can cause significant damage to cell organelles accommodating vital metabolic processes such as photosynthesis and respiration. Plants have developed a defense system to face oxidative stress and scavenge oxidative radicals in form of enzymes that can detoxify ROS, such as superoxide dismutase (SOD) and catalase (CAT) (this pathway). Active oxygen species are produced during the beta-oxidation of fatty acids or as a result of photorespiration [PMID 8819328]. Arabidopsis thaliana, a member of the mustard family (oilseed plants) stores energy reserves preliminary as lipids that undergo β-oxidation during germination. As a result of that metabolic process H2O2 is produced which is detoxified by catalase. Superoxide radicals are by-products of any electron chain operating in plant cells which are disposed by superoxide dismutase. As a result ROS can be found in any compartment of the cell and plants have developed small gene families encoding for SOD and CAT that are operating in the various cell compartments [PMID 9765550] [PMID 9214587]. About the pathway: SOD's represent the first line of defense against ROS converting superoxide radicals to hydrogen peroxide and water. SOD's are differentiated with regard to their metal cofactor. There are iron-dependent, manganese-dependent and copper/zinc-dependent SOD's found in plants which differ not only by their metal cofactor but also by their subcellular location. FeSOD's are located in chloroplasts and are regarded as the most ancient SOD group. MnSOD's are found in the mitochondrion and the peroxisome and are structurally very similar to FeSOD's. The last group, the Cu-ZnSOD's operates in chloroplasts, the cytosol and even extracellular space. They are structurally very different from the other two SOD groups because of the different electrical properties of copper in comparison to iron or manganese that caused a major structural change of the protein [PMID 11997379]. To date seven SOD's have been identified Arabidopsis, three of them iron-dependent, three having copper as metal cofactor and one manganese-dependent SOD [PMID 1731963] [PMID 2263641] [PMID 9765550]. It has been demonstrated that a copper-chaperone (AtCCS, At1g12520) is crucial for the activation of all three Cu/Zn-dependent SOD's in Arabdiopsis. The SOD holoenzyme usually constitutes either a homodimer or a homotetramer. However, the exact composition of the SOD's in Arabidopsis is currently not known and remains to be verified (here displayed as polypeptides). Catalase is second in the defense line against active oxygen converting hydrogen peroxide into water and oxygen. Three genes encoding subunits of catalase and at least 6 catalase isoenzymes have been identified in Arabidopsis so far [PMID 12232134] [PMID 9214587] [PMID 8819328] [PMID 8668130]. Besides their implication in detoxifying ROS, catalase is thought to play a role in the signal transduction pathway in plants leading to the development of SAR (systemic aquired resistance) [PMID 7953568]. The functional protein of catalase is a tetramer but the question whether it exists as homo- or heterotetramer of the corresponding subunits remains to be investigated.

Reactions in order:
1. 2 superoxide + 2 H+ => hydrogen peroxide + dioxygen (EC 1.15.1.1; SUPEROX-DISMUT-RXN; location: periplasm (sensu Gram-negative Bacteria), cytosol)
   enzyme: superoxide dismutase, encoded by BRAA09G006770.3.5C, BRAA03G015620.3.5C, BRAA03G058760.3.5C, BRAA04G021320.3.5C, BRAA09G048940.3.5C, BRAA09G064490.3.5C, BRAA10G006300.3.5C, BRAA05G036940.3.5C, BRAA10G009470.3.5C, BRAA05G038300.3.5C, BRAA10G022080.3.5C, BRAA06G031970.3.5C, BRAA01G015870.3.5C, BRAA07G019230.3.5C, BRAA01G041080.3.5C, BRAA01G042080.3.5C
2. 2 hydrogen peroxide => 2 H2O + dioxygen (EC 1.11.1.6, 1.11.1.21; CATAL-RXN; location: periplasm (sensu Gram-negative Bacteria), cytosol)
   enzyme: catalase, encoded by BRAA03G060370.3.5C, BRAA01G003290.3.5C, BRAA06G016450.3.5C, BRAA07G016100.3.5C, BRAA08G015960.3.5C, BRAA08G028360.3.5C

Genes (22): BRAA09G006770.3.5C, BRAA03G015620.3.5C, BRAA03G058760.3.5C, BRAA04G021320.3.5C, BRAA09G048940.3.5C, BRAA09G064490.3.5C, BRAA10G006300.3.5C, BRAA05G036940.3.5C, BRAA10G009470.3.5C, BRAA05G038300.3.5C, BRAA10G022080.3.5C, BRAA06G031970.3.5C, BRAA01G015870.3.5C, BRAA07G019230.3.5C, BRAA01G041080.3.5C, BRAA01G042080.3.5C, BRAA03G060370.3.5C, BRAA01G003290.3.5C, BRAA06G016450.3.5C, BRAA07G016100.3.5C, BRAA08G015960.3.5C, BRAA08G028360.3.5C
